Thiamine metabolism - Mycolicibacterium insubricum
KEGG pathway mij00730
Organism: Mycolicibacterium insubricum (Prokaryotes > Bacteria > Actinomycetota > Mycolicibacterium)
Projected from a reference pathway through KEGG orthologs, so not all of it need apply to this organism.
Class: Metabolism > Metabolism of cofactors and vitamins

## Thiamine biosynthesis, prokaryotes, AIR (+ DXP/glycine) => TMP/TPP (module M00895, partly present)
1) Sulfur-carrier protein => Adenylyl-[sulfur-carrier protein]. Reaction R07459. No gene is listed for this step.
2) Adenylyl-[sulfur-carrier protein] => Thiocarboxy-[sulfur-carrier protein]. Reaction R07461. No gene is listed for this step.
3) New starting compound: Glycine => Iminoglycine. Glycine + Oxygen <=> Iminoglycine + Hydrogen peroxide (R07463, EC 1.4.3.19). Catalysed by glycine oxidase: thiO (MINS_10130).
4) 1-Deoxy-D-xylulose 5-phosphate + Iminoglycine + Thiocarboxy-[sulfur-carrier protein] => 2-[(2R,5Z)-2-Carboxy-4-methylthiazol-5(2H)-ylidene]ethyl phosphate. 1-Deoxy-D-xylulose 5-phosphate + Iminoglycine + Thiocarboxy-[sulfur-carrier protein] <=> 2-[(2R,5Z)-2-Carboxy-4-methylthiazol-5(2H)-ylidene]ethyl phosphate + Sulfur-carrier protein + 2 H2O (R10247, EC 2.8.1.10). Catalysed by thiazole synthase: thiG (MINS_10150).
5) 2-[(2R,5Z)-2-Carboxy-4-methylthiazol-5(2H)-ylidene]ethyl phosphate => 2-(2-Carboxy-4-methylthiazol-5-yl)ethyl phosphate. Reaction R09977. No gene is listed for this step.
6) New starting compound: Aminoimidazole ribotide => 4-Amino-2-methyl-5-(phosphooxymethyl)pyrimidine. Aminoimidazole ribotide + S-Adenosyl-L-methionine <=> 4-Amino-2-methyl-5-(phosphooxymethyl)pyrimidine + 5'-Deoxyadenosine + L-Methionine + Formate + CO (R03472, EC 4.1.99.17). Catalysed by phosphomethylpyrimidine synthase: thiC (MINS_10300).
7) 4-Amino-2-methyl-5-(phosphooxymethyl)pyrimidine => 4-Amino-5-hydroxymethyl-2-methylpyrimidine diphosphate. ATP + 4-Amino-2-methyl-5-(phosphooxymethyl)pyrimidine <=> ADP + 4-Amino-5-hydroxymethyl-2-methylpyrimidine diphosphate (R04509, EC 2.7.4.7). Catalysed by hydroxymethylpyrimidine/phosphomethylpyrimidine kinase: thiD (MINS_10290).
8) 4-Amino-5-hydroxymethyl-2-methylpyrimidine diphosphate + 2-(2-Carboxy-4-methylthiazol-5-yl)ethyl phosphate => Thiamin monophosphate. 4-Amino-5-hydroxymethyl-2-methylpyrimidine diphosphate + 2-(2-Carboxy-4-methylthiazol-5-yl)ethyl phosphate <=> Thiamin monophosphate + Diphosphate + CO2 (R10712, EC 2.5.1.3). Catalysed by thiamine-phosphate pyrophosphorylase: thiE (MINS_10120).
9) Thiamin monophosphate => Thiamin diphosphate. ATP + Thiamin monophosphate <=> ADP + Thiamin diphosphate (R00617, EC 2.7.4.16). Catalysed by thiamine-monophosphate kinase: thiL (MINS_20080).

## Thiamine salvage pathway, HMP/HET => TMP (module M00899, partly present)
1) 5-(2-Hydroxyethyl)-4-methylthiazole => 4-Methyl-5-(2-phosphooxyethyl)thiazole. Reaction R04448. No gene is listed for this step.
2) New starting compound: 4-Amino-5-hydroxymethyl-2-methylpyrimidine => 4-Amino-2-methyl-5-(phosphooxymethyl)pyrimidine. ATP + 4-Amino-5-hydroxymethyl-2-methylpyrimidine <=> ADP + 4-Amino-2-methyl-5-(phosphooxymethyl)pyrimidine (R03471, EC 2.7.1.49). Catalysed by hydroxymethylpyrimidine/phosphomethylpyrimidine kinase: thiD.
3) 4-Amino-2-methyl-5-(phosphooxymethyl)pyrimidine => 4-Amino-5-hydroxymethyl-2-methylpyrimidine diphosphate. Reaction R04509 (thiD), as in step 7 of module M00895.
4) 4-Amino-5-hydroxymethyl-2-methylpyrimidine diphosphate + 4-Methyl-5-(2-phosphooxyethyl)thiazole => Thiamin monophosphate. 4-Amino-5-hydroxymethyl-2-methylpyrimidine diphosphate + 4-Methyl-5-(2-phosphooxyethyl)thiazole <=> Diphosphate + Thiamin monophosphate (R03223, EC 2.5.1.3). Catalysed by thiamine-phosphate pyrophosphorylase: thiE.

## Further reactions
Thiamin monophosphate => Thiamine. Thiamin monophosphate + H2O <=> Thiamine + Orthophosphate (R02135, EC 3.1.3.1, 3.1.3.100). Catalysed by alkaline phosphatase: MINS_32690; ribosome biogenesis GTPase / thiamine phosphate phosphatase: MINS_16270.
Thiamin diphosphate => Thiamin monophosphate. Thiamin diphosphate + H2O <=> Thiamin monophosphate + Orthophosphate (R00615, EC 3.6.1.-). Catalysed by ribosome biogenesis GTPase / thiamine phosphate phosphatase: MINS_16270.
Thiamin diphosphate => Thiamin triphosphate. Thiamin diphosphate + ADP <=> Thiamin triphosphate + AMP (R11319, EC 2.7.4.3). Catalysed by adenylate kinase: adk (MINS_13920).
Thiamine => 4-Amino-5-hydroxymethyl-2-methylpyrimidine + 5-(2-Hydroxyethyl)-4-methylthiazole. Thiamine + H2O <=> 4-Amino-5-hydroxymethyl-2-methylpyrimidine + 5-(2-Hydroxyethyl)-4-methylthiazole + H+ (R02133, EC 3.5.99.2). Catalysed by thiaminase (transcriptional activator TenA): MINS_28820, MINS_36730.
4-Amino-5-aminomethyl-2-methylpyrimidine => 4-Amino-5-hydroxymethyl-2-methylpyrimidine. 4-Amino-5-aminomethyl-2-methylpyrimidine + H2O <=> 4-Amino-5-hydroxymethyl-2-methylpyrimidine + Ammonia (R09993, EC 3.5.99.2). Catalysed by thiaminase (transcriptional activator TenA): MINS_28820, MINS_36730.
D-Glyceraldehyde 3-phosphate + Pyruvate => 1-Deoxy-D-xylulose 5-phosphate. Pyruvate + D-Glyceraldehyde 3-phosphate <=> 1-Deoxy-D-xylulose 5-phosphate + CO2 (R05636, EC 2.2.1.7). Catalysed by 1-deoxy-D-xylulose-5-phosphate synthase: dxs (MINS_22780).
[Enzyme]-cysteine + L-Cysteine => [Enzyme]-S-sulfanylcysteine. [Enzyme]-cysteine + L-Cysteine <=> [Enzyme]-S-sulfanylcysteine + L-Alanine (R07460, EC 2.8.1.7). Catalysed by cysteine desulfurase: MINS_19490.
